MapMan bin: Cell division > cell cycle organisation > cell cycle control > CYCLIN-dependent protein kinase complex > scaffolding component CKS
Species: Lotus japonicus
Database: MapMan bin assignment (MapMan store resource 543)
Identifier: 13.2.1.2.8
Parent bin: Cell division > cell cycle organisation > cell cycle control > CYCLIN-dependent protein kinase complex

Genes assigned to this bin (1):
- lotjagi3g1v0484000
